Protein lipoylation via endogenous pathway in Meiothermus ruber DSM 1279

Class: Protein modification. Proteins placed by automatic annotation (unreviewed entries).

Sub-pathway: protein N(6)-(lipoyl)lysine from octanoyl-[acyl-carrier-protein]
Step 1 of 2: lipoyl(octanoyl) transferase (EC 2.3.1.181). Genes: lipB (Mrub_1770, D3PSU7)
  octanoyl-[ACP] + L-lysyl-[protein] = N(6)-octanoyl-L-lysyl-[protein] + holo-[ACP] + H(+) [RHEA:17665]
Step 2 of 2: lipoyl synthase (EC 2.8.1.8). Genes: lipA (Mrub_1771, D3PSU8)
  [[Fe-S] cluster scaffold protein carrying a second [4Fe-4S](2+) cluster] + N(6)-octanoyl-L-lysyl-[protein] + 2 oxidized [2Fe-2S]-[ferredoxin] + 2 S-adenosyl-L-methionine + 4 H(+) = [[Fe-S] cluster scaffold protein] + N(6)-[(R)-dihydrolipoyl]-L-lysyl-[protein] + 4 Fe(3+) + 2 hydrogen sulfide + 2 5'-deoxyadenosine + 2 L-methionine + 2 reduced [2Fe-2S]-[ferredoxin] [RHEA:16585]
